Protein biosynthesis > translation elongation > eEF2 mRNA-translocation factor activity > regulatory eEF2 diphthamide-modification > diphthamide synthetase (DPH6)
Tripterygium wilfordii, MapMan bin assignment (PLAZA 5.0)

Identifier: 17.5.2.2.6
Parent bin: Protein biosynthesis > translation elongation > eEF2 mRNA-translocation factor activity > regulatory eEF2 diphthamide-modification

Genes assigned to this bin (1):
- TWI36G1092
